Multi-process regulation > phosphatidylinositol and inositol phosphate system > biosynthesis > phosphatidylinositol kinase activities > phosphatidylinositol 4-phosphate 5-kinase (PIP5K)
Chenopodium quinoa, MapMan bin assignment (PLAZA 5.0)

Identifier: 27.5.1.4.3
Parent bin: Multi-process regulation > phosphatidylinositol and inositol phosphate system > biosynthesis > phosphatidylinositol kinase activities

Genes assigned to this bin (16):
AUR62004801, AUR62026858, AUR62026951, AUR62028458, AUR62030321, LOC110686324, LOC110694025, LOC110706154, LOC110710626, LOC110711545, LOC110714353, LOC110714441, LOC110718390, LOC110725322, LOC110731488, LOC110737974
